MapMan bin: Cytoskeleton organisation > microtubular network > microtubule Tubulin heterodimer formation
Species: Capsicum annuum
Database: MapMan bin assignment (PLAZA 5.0)
Identifier: 20.1.2
Parent bin: Cytoskeleton organisation > microtubular network
Child terms with annotated genes: Cytoskeleton organisation > microtubular network > microtubule Tubulin heterodimer formation > gamma-Tubulin Ring Complex (gamma-TuRC) (9); Cytoskeleton organisation > microtubular network > microtubule Tubulin heterodimer formation > Augmin gamma-Tubulin Ring Complex recruiting complex (13); Cytoskeleton organisation > microtubular network > microtubule Tubulin heterodimer formation > CCT-interacting tubulin folding cofactor (PLP3) (1)

Cytoskeleton organisation > microtubular network > microtubule Tubulin heterodimer formation > gamma-Tubulin Ring Complex (gamma-TuRC) (9):
CAN.G472.10 CAN.G115.2 CAN.G824.31 CAN.G371.63 CAN.G439.18 CAN.G352.6 CAN.G809.91 CAN.G986.45 CAN.G986.46

Cytoskeleton organisation > microtubular network > microtubule Tubulin heterodimer formation > Augmin gamma-Tubulin Ring Complex recruiting complex (13):
CAN.G1057.25, CAN.G134.47, CAN.G160.24, CAN.G322.6, CAN.G427.3, CAN.G466.2, CAN.G473.58, CAN.G541.30, CAN.G542.3, CAN.G65.122, CAN.G732.25, CAN.G874.27, CAN.G992.14

Cytoskeleton organisation > microtubular network > microtubule Tubulin heterodimer formation > CCT-interacting tubulin folding cofactor (PLP3) (1):
CAN.G1373.27
